Nucleotide Salvage Pathway in Moraxella lincolnii CCUG 9405
Subsystem of EMBL GEMs Moraxella lincolnii CCUG 9405, a genome-scale metabolic model of Moraxella lincolnii CCUG 9405. It holds 54 reactions and 34 genes.
The model file names no subsystems; reactions are grouped by the subsystem or pathway that their identifiers have in BiGG, VMH, KEGG or MetaCyc, so a group may be only a fragment of its pathway.

1. Adenylate kinase (ADK1), EC 2.7.4.3
   AMP + ATP ⇌ 2 ADP  (cytosol)
   Genes: WP_078306152.1

2. Adentylate kinase (GTP) (ADK3), EC 2.7.4.4
   AMP + GTP ⇌ ADP + GDP  (cytosol)
   Genes: WP_078306152.1

3. Adenylate cyclase (ADNCYC), EC 4.6.1.1
   ATP → CAMP + Diphosphate  (cytosol)
   Genes: WP_078306611.1

4. 3',5'-cyclic-nucleotide phosphodiesterase (PDE1), EC 3.1.4.53
   CAMP + H2O → AMP + H+  (cytosol)
   Genes: WP_078307939.1

5. Adenosine kinase (ADNK1), EC 2.7.1.74
   Adenosine + ATP → ADP + AMP + H+  (cytosol)
   Genes: WP_078306152.1

6. Adenine phosphoribosyltransferase (ADPT), EC 2.4.2.8
   Adenine + 5-Phospho-alpha-D-ribose 1-diphosphate → AMP + Diphosphate  (cytosol)
   Genes: WP_078306594.1

7. Ap4A synthetase (AP4AS), EC 2.7.7
   2 ATP + H+ → P1,P4-Bis(5'-adenosyl) tetraphosphate + Diphosphate  (cytosol)
   Genes: WP_078306261.1

8. Ap4A hydrolase (AP4AH), EC 3.6.1.41
   P1,P4-Bis(5'-adenosyl) tetraphosphate + H2O → 2 ADP + 2 H+  (cytosol)
   Genes: WP_078306581.1 or WP_078306776.1

9. ATP amine hydrolysis (spontaneous) (ATPHs), EC 3.5.4.18
   ATP + H+ + H2O → ITP + Ammonium  (cytosol)
   Genes: none (spontaneous)

10. Adentylate kinase (ITP) (ADK4)
   AMP + ITP ⇌ ADP + IDP  (cytosol)
   Genes: WP_078306152.1

11. Nucleoside-triphosphatase (ITP) (NTP10), EC 3.6.1.5
   H2O + ITP → H+ + IDP + Phosphate  (cytosol)
   Genes: WP_078306848.1

12. Nucleoside triphosphate pyrophosphorylase (itp) (NTPP9), EC 3.6.1.8
   H2O + ITP → H+ + IMP + Diphosphate  (cytosol)
   Genes: WP_078306426.1 or WP_078307192.1

13. Cytosine deaminase (CSND), EC 3.5.4.1
   Cytosine + H+ + H2O → Ammonium + Uracil  (cytosol)
   Genes: WP_078306239.1

14. Uracil phosphoribosyltransferase (UPPRT), EC 2.4.2.9
   5-Phospho-alpha-D-ribose 1-diphosphate + Uracil → Diphosphate + UMP  (cytosol)
   Genes: WP_078308148.1

15. UMP kinase (UMPK), EC 2.7.4.4
   ATP + UMP ⇌ ADP + UDP  (cytosol)
   Genes: WP_078306235.1 or WP_078306834.1

16. Cytidylate kinase (CMP) (CYTK1), EC 2.7.4.25
   ATP + CMP ⇌ ADP + CDP  (cytosol)
   Genes: WP_078306235.1

17. Nucleoside-diphosphate kinase (ATP:CDP) (NDPK3), EC 2.7.4.6
   ATP + CDP ⇌ ADP + CTP  (cytosol)
   Genes: WP_078306152.1 or WP_078306821.1

18. Nucleoside-triphosphatase (CTP) (NTP5), EC 3.6.1.5
   CTP + H2O → CDP + H+ + Phosphate  (cytosol)
   Genes: WP_078306848.1

19. Ribonucleoside-diphosphate reductase (CDP) (RNDR3), EC 1.17.4.1
   CDP + Reduced thioredoxin → DCDP + H2O + Oxidized thioredoxin  (cytosol)
   Genes: (WP_078306826.1 and WP_078307096.1) or (WP_078306826.1 and WP_078307096.1 and WP_078307452.1)

20. Cytidylate kinase (dCMP) (CYTK2), EC 2.7.4.25
   ATP + DCMP ⇌ ADP + DCDP  (cytosol)
   Genes: WP_078306235.1

21. Nucleoside-diphosphate kinase (ATP:dCDP) (NDPK7), EC 2.7.4.6
   ATP + DCDP ⇌ ADP + DCTP  (cytosol)
   Genes: WP_078306152.1 or WP_078306821.1

22. DCTP deaminase (DCTPD), EC 3.5.4.13
   DCTP + H+ + H2O → DUTP + Ammonium  (cytosol)
   Genes: WP_078306134.1

23. DUTP diphosphatase (DUTPDP), EC 3.6.1.23
   DUTP + H2O → DUMP + H+ + Diphosphate  (cytosol)
   Genes: WP_078306869.1 or WP_078307192.1

24. Thymidylate synthase (TMDS), EC 2.1.1.45
   DUMP + 5,10-Methylenetetrahydrofolate → 7,8-Dihydrofolate + DTMP  (cytosol)
   Genes: WP_078307461.1 or WP_078308305.1

25. DTMP kinase (DTMPK), EC 2.7.4.9
   ATP + DTMP ⇌ ADP + DTDP  (cytosol)
   Genes: WP_078307593.1

26. Nucleoside-diphosphate kinase (ATP:dTDP) (NDPK4), EC 2.7.4.6
   ATP + DTDP ⇌ ADP + DTTP  (cytosol)
   Genes: WP_078306152.1 or WP_078306821.1

27. Nucleoside triphosphate pyrophosphorylase (dttp) (NTPP7), EC 3.6.1.19
   DTTP + H2O → DTMP + H+ + Diphosphate  (cytosol)
   Genes: WP_078307192.1

28. Uridylate kinase (dUMP) (URIDK2r), EC 2.7.4.9
   ATP + DUMP ⇌ ADP + DUDP  (cytosol)
   Genes: WP_078306834.1

29. Nucleoside-diphosphate kinase (ATP:dUDP) (NDPK6), EC 2.7.4.6
   ATP + DUDP ⇌ ADP + DUTP  (cytosol)
   Genes: WP_078306152.1 or WP_078306821.1

30. Nucleoside triphosphate pyrophosphorylase (dctp) (NTPP3), EC 3.6.1.65
   DCTP + H2O → DCMP + H+ + Diphosphate  (cytosol)
   Genes: WP_078306246.1 or WP_078307192.1

31. Nucleoside triphosphate pyrophosphorylase (ctp) (NTPP4), EC 3.6.1.8
   CTP + H2O → CMP + H+ + Diphosphate  (cytosol)
   Genes: WP_078306246.1 or WP_078307192.1

32. Diguanylate cyclase (DGUNC)
   2 GTP → 2 Diphosphate + Cyclic diguanosine monophosphate  (cytosol)
   Genes: WP_078306120.1 or WP_078306433.1 or WP_078306470.1 or WP_078306694.1 or WP_078307364.1 or WP_078307939.1 or WP_078308349.1

33. GTP amine hydrolysis (spontaneous) (GTPHs)
   GTP + H+ + H2O → Ammonium + XTP  (cytosol)
   Genes: none (spontaneous)

34. Nucleoside triphosphate pyrophosphorylase (xtp) (NTPP11), EC 3.6.1.66
   H2O + XTP → H+ + Diphosphate + Xanthosine 5'-phosphate  (cytosol)
   Genes: WP_078306426.1

35. Guanine phosphoribosyltransferase (GUAPRT), EC 2.4.2.8
   Guanine + 5-Phospho-alpha-D-ribose 1-diphosphate → GMP + Diphosphate  (cytosol)
   Genes: WP_078306594.1 or WP_078306714.1

36. Guanylate kinase (GMP:ATP) (GK1), EC 2.7.4.8
   ATP + GMP ⇌ ADP + GDP  (cytosol)
   Genes: WP_078307833.1

37. Hypoxanthine phosphoribosyltransferase (Hypoxanthine) (HXPRT), EC 2.4.2.8
   Hypoxanthine + 5-Phospho-alpha-D-ribose 1-diphosphate → IMP + Diphosphate  (cytosol)
   Genes: WP_078306714.1

38. Linear diguanylate phosphodiesterase (LDGUNPD)
   H2O + 5-Phosphoguanylyl(3->5)guanosine → 2 GMP + H+  (cytosol)

39. Nucleoside-diphosphate kinase (ATP:GDP) (NDPK1), EC 2.7.4.6
   ATP + GDP ⇌ ADP + GTP  (cytosol)
   Genes: WP_078306152.1 or WP_078306821.1

40. Nucleoside-diphosphate kinase (ATP:UDP) (NDPK2), EC 2.7.4.6
   ATP + UDP ⇌ ADP + UTP  (cytosol)
   Genes: WP_078306152.1 or WP_078306821.1

41. Nucleoside triphosphate pyrophosphorylase (utp) (NTPP8), EC 3.6.1.8
   H2O + UTP → H+ + Diphosphate + UMP  (cytosol)
   Genes: WP_078307192.1

42. Nicotinate-nucleotide adenylyltransferase (NNATr), EC 2.7.7.18
   ATP + H+ + Nicotinate D-ribonucleotide ⇌ Deamino-NAD+ + Diphosphate  (cytosol)
   Genes: WP_078307603.1

43. Nucleoside-triphosphatase (GTP) (NTP3), EC 3.6.5.6
   GTP + H2O → GDP + H+ + Phosphate  (cytosol)
   Genes: WP_078306848.1

44. Nucleoside triphosphate pyrophosphorylase (gtp) (NTPP2), EC 3.6.1.8
   GTP + H2O → GMP + H+ + Diphosphate  (cytosol)
   Genes: WP_078306246.1 or WP_078307192.1

45. Nucleoside triphosphate pyrophosphorylase (atp) (NTPP6), EC 3.6.1.8
   ATP + H2O → AMP + H+ + Diphosphate  (cytosol)
   Genes: WP_078307192.1

46. Ribonucleoside-diphosphate reductase (ADP) (RNDR1), EC 1.17.4.1
   ADP + Reduced thioredoxin → DADP + H2O + Oxidized thioredoxin  (cytosol)
   Genes: (WP_078306826.1 and WP_078307096.1) or (WP_078306826.1 and WP_078307096.1 and WP_078307452.1)

47. Deoxyadenylate kinase (DADK), EC 2.7.4.3
   ATP + DAMP ⇌ ADP + DADP  (cytosol)
   Genes: WP_078306152.1 or WP_078306572.1

48. Nucleoside-diphosphate kinase (ATP:dADP) (NDPK8), EC 2.7.4.6
   ATP + DADP ⇌ ADP + DATP  (cytosol)
   Genes: WP_078306152.1 or WP_078306821.1

49. Nucleoside triphosphate pyrophosphorylase (datp) (NTPP5), EC 3.6.1.19
   DATP + H2O → DAMP + H+ + Diphosphate  (cytosol)
   Genes: WP_078307192.1

50. Ribonucleoside-diphosphate reductase (GDP) (RNDR2), EC 1.17.4.1
   GDP + Reduced thioredoxin → DGDP + H2O + Oxidized thioredoxin  (cytosol)
   Genes: (WP_078306826.1 and WP_078307096.1) or (WP_078306826.1 and WP_078307096.1 and WP_078307452.1)

51. Deoxyguanylate kinase (dGMP:ATP) (DGK1), EC 2.7.4.8
   ATP + DGMP ⇌ ADP + DGDP  (cytosol)
   Genes: WP_078307833.1

52. Nucleoside-diphosphate kinase (ATP:dGDP) (NDPK5), EC 2.7.4.6
   ATP + DGDP ⇌ ADP + DGTP  (cytosol)
   Genes: WP_078306152.1 or WP_078306821.1

53. Nucleoside triphosphate pyrophosphorylase (dgtp) (NTPP1), EC 3.6.1.19
   DGTP + H2O → DGMP + H+ + Diphosphate  (cytosol)
   Genes: WP_078306246.1 or WP_078307192.1

54. Ribonucleoside-diphosphate reductase (UDP) (RNDR4), EC 1.17.4.1
   Reduced thioredoxin + UDP → DUDP + H2O + Oxidized thioredoxin  (cytosol)
   Genes: (WP_078306826.1 and WP_078307096.1) or (WP_078306826.1 and WP_078307096.1 and WP_078307452.1)

Genes: WP_078306152.1, WP_078306611.1, WP_078306594.1, WP_078306581.1, WP_078306776.1, WP_078306261.1, WP_078306239.1, WP_078306235.1, WP_078306572.1, WP_078306134.1, WP_078307833.1, WP_078306120.1, WP_078306433.1, WP_078306470.1, WP_078306694.1, WP_078307364.1, WP_078307939.1, WP_078308349.1, WP_078307593.1, WP_078306869.1, WP_078307192.1, WP_078306714.1, WP_078306821.1, WP_078307603.1, WP_078306848.1, WP_078306246.1, WP_078306426.1, WP_078306826.1, WP_078307096.1, WP_078307452.1, WP_078307461.1, WP_078308305.1, WP_078306834.1, WP_078308148.1